# FANhyb_rscf00000149.1.g00005.1 targets (part 6 of 6)

Organism: Fragaria x ananassa
Source: PlantRegMap
Method: promoter scan with the factor's binding motif, no further support

Genes with the motif in their promoter, continued:
FANhyb_rscf00002026.1.g00002.1, FANhyb_rscf00002028.1.g00002.1, FANhyb_rscf00002030.1.g00001.1, FANhyb_rscf00002030.1.g00003.1, FANhyb_rscf00002030.1.g00004.1, FANhyb_rscf00002040.1.g00001.1, FANhyb_rscf00002042.1.g00001.1, FANhyb_rscf00002044.1.g00002.1, FANhyb_rscf00002044.1.g00003.1, FANhyb_rscf00002046.1.g00001.1, FANhyb_rscf00002046.1.g00002.1, FANhyb_rscf00002051.1.g00001.1, FANhyb_rscf00002054.1.g00001.1, FANhyb_rscf00002059.1.g00003.1, FANhyb_rscf00002068.1.g00001.1, FANhyb_rscf00002070.1.g00001.1, FANhyb_rscf00002076.1.g00002.1, FANhyb_rscf00002083.1.g00001.1, FANhyb_rscf00002093.1.g00003.1, FANhyb_rscf00002095.1.g00001.1, FANhyb_rscf00002096.1.g00001.1, FANhyb_rscf00002098.1.g00001.1, FANhyb_rscf00002103.1.g00001.1, FANhyb_rscf00002106.1.g00001.1, FANhyb_rscf00002109.1.g00002.1,
FANhyb_rscf00002111.1.g00001.1, FANhyb_rscf00002120.1.g00001.1, FANhyb_rscf00002122.1.g00001.1, FANhyb_rscf00002129.1.g00002.1, FANhyb_rscf00002133.1.g00001.1, FANhyb_rscf00002139.1.g00001.1, FANhyb_rscf00002140.1.g00001.1, FANhyb_rscf00002140.1.g00002.1, FANhyb_rscf00002141.1.g00001.1, FANhyb_rscf00002143.1.g00001.1, FANhyb_rscf00002144.1.g00003.1, FANhyb_rscf00002145.1.g00003.1, FANhyb_rscf00002147.1.g00002.1, FANhyb_rscf00002158.1.g00001.1, FANhyb_rscf00002161.1.g00002.1, FANhyb_rscf00002164.1.g00001.1, FANhyb_rscf00002168.1.g00002.1, FANhyb_rscf00002168.1.g00004.1, FANhyb_rscf00002198.1.g00002.1, FANhyb_rscf00002201.1.g00001.1, FANhyb_rscf00002205.1.g00001.1, FANhyb_rscf00002209.1.g00002.1, FANhyb_rscf00002210.1.g00001.1, FANhyb_rscf00002215.1.g00001.1, FANhyb_rscf00002217.1.g00001.1,
FANhyb_rscf00002221.1.g00002.1, FANhyb_rscf00002224.1.g00001.1, FANhyb_rscf00002235.1.g00001.1, FANhyb_rscf00002241.1.g00001.1, FANhyb_rscf00002254.1.g00002.1, FANhyb_rscf00002256.1.g00002.1, FANhyb_rscf00002262.1.g00001.1, FANhyb_rscf00002273.1.g00001.1, FANhyb_rscf00002274.1.g00001.1, FANhyb_rscf00002275.1.g00002.1, FANhyb_rscf00002281.1.g00002.1, FANhyb_rscf00002286.1.g00001.1, FANhyb_rscf00002288.1.g00001.1, FANhyb_rscf00002289.1.g00001.1, FANhyb_rscf00002292.1.g00001.1, FANhyb_rscf00002292.1.g00002.1, FANhyb_rscf00002303.1.g00001.1, FANhyb_rscf00002304.1.g00001.1, FANhyb_rscf00002307.1.g00002.1, FANhyb_rscf00002309.1.g00001.1, FANhyb_rscf00002311.1.g00001.1, FANhyb_rscf00002313.1.g00002.1, FANhyb_rscf00002316.1.g00001.1, FANhyb_rscf00002316.1.g00002.1, FANhyb_rscf00002323.1.g00001.1,
FANhyb_rscf00002331.1.g00001.1, FANhyb_rscf00002335.1.g00001.1, FANhyb_rscf00002340.1.g00002.1, FANhyb_rscf00002342.1.g00001.1, FANhyb_rscf00002342.1.g00002.1, FANhyb_rscf00002342.1.g00003.1, FANhyb_rscf00002343.1.g00002.1, FANhyb_rscf00002345.1.g00002.1, FANhyb_rscf00002350.1.g00003.1, FANhyb_rscf00002358.1.g00001.1, FANhyb_rscf00002359.1.g00002.1, FANhyb_rscf00002360.1.g00001.1, FANhyb_rscf00002363.1.g00001.1, FANhyb_rscf00002366.1.g00001.1, FANhyb_rscf00002370.1.g00001.1, FANhyb_rscf00002373.1.g00002.1, FANhyb_rscf00002375.1.g00001.1, FANhyb_rscf00002376.1.g00002.1, FANhyb_rscf00002378.1.g00001.1, FANhyb_rscf00002379.1.g00001.1, FANhyb_rscf00002382.1.g00001.1, FANhyb_rscf00002384.1.g00001.1, FANhyb_rscf00002385.1.g00001.1, FANhyb_rscf00002389.1.g00001.1, FANhyb_rscf00002392.1.g00001.1,
FANhyb_rscf00002398.1.g00001.1, FANhyb_rscf00002409.1.g00002.1, FANhyb_rscf00002414.1.g00001.1, FANhyb_rscf00002418.1.g00002.1, FANhyb_rscf00002432.1.g00001.1, FANhyb_rscf00002435.1.g00002.1, FANhyb_rscf00002440.1.g00001.1, FANhyb_rscf00002441.1.g00001.1, FANhyb_rscf00002442.1.g00003.1, FANhyb_rscf00002446.1.g00001.1, FANhyb_rscf00002449.1.g00001.1, FANhyb_rscf00002454.1.g00001.1, FANhyb_rscf00002462.1.g00001.1, FANhyb_rscf00002465.1.g00001.1, FANhyb_rscf00002469.1.g00002.1, FANhyb_rscf00002477.1.g00003.1, FANhyb_rscf00002481.1.g00001.1, FANhyb_rscf00002481.1.g00002.1, FANhyb_rscf00002482.1.g00001.1, FANhyb_rscf00002483.1.g00001.1, FANhyb_rscf00002484.1.g00001.1, FANhyb_rscf00002484.1.g00002.1, FANhyb_rscf00002487.1.g00002.1, FANhyb_rscf00002488.1.g00003.1, FANhyb_rscf00002489.1.g00001.1,
FANhyb_rscf00002501.1.g00001.1, FANhyb_rscf00002510.1.g00001.1, FANhyb_rscf00002511.1.g00002.1, FANhyb_rscf00002519.1.g00002.1, FANhyb_rscf00002524.1.g00002.1, FANhyb_rscf00002530.1.g00001.1, FANhyb_rscf00002534.1.g00001.1, FANhyb_rscf00002536.1.g00001.1, FANhyb_rscf00002542.1.g00001.1, FANhyb_rscf00002547.1.g00002.1, FANhyb_rscf00002552.1.g00002.1, FANhyb_rscf00002552.1.g00003.1, FANhyb_rscf00002554.1.g00001.1, FANhyb_rscf00002556.1.g00001.1, FANhyb_rscf00002560.1.g00001.1, FANhyb_rscf00002562.1.g00001.1, FANhyb_rscf00002563.1.g00001.1, FANhyb_rscf00002566.1.g00001.1, FANhyb_rscf00002572.1.g00001.1, FANhyb_rscf00002574.1.g00002.1, FANhyb_rscf00002586.1.g00001.1, FANhyb_rscf00002594.1.g00002.1, FANhyb_rscf00002605.1.g00001.1, FANhyb_rscf00002608.1.g00001.1, FANhyb_rscf00002612.1.g00002.1,
FANhyb_rscf00002618.1.g00002.1, FANhyb_rscf00002620.1.g00002.1, FANhyb_rscf00002628.1.g00001.1, FANhyb_rscf00002633.1.g00001.1, FANhyb_rscf00002634.1.g00001.1, FANhyb_rscf00002647.1.g00002.1, FANhyb_rscf00002654.1.g00001.1, FANhyb_rscf00002655.1.g00001.1, FANhyb_rscf00002657.1.g00001.1, FANhyb_rscf00002663.1.g00001.1, FANhyb_rscf00002676.1.g00001.1, FANhyb_rscf00002683.1.g00001.1, FANhyb_rscf00002690.1.g00001.1, FANhyb_rscf00002691.1.g00001.1, FANhyb_rscf00002692.1.g00002.1, FANhyb_rscf00002693.1.g00001.1, FANhyb_rscf00002694.1.g00002.1, FANhyb_rscf00002697.1.g00001.1, FANhyb_rscf00002700.1.g00001.1, FANhyb_rscf00002725.1.g00001.1, FANhyb_rscf00002729.1.g00001.1, FANhyb_rscf00002735.1.g00001.1, FANhyb_rscf00002736.1.g00001.1, FANhyb_rscf00002742.1.g00001.1, FANhyb_rscf00002751.1.g00002.1,
FANhyb_rscf00002752.1.g00001.1, FANhyb_rscf00002754.1.g00002.1, FANhyb_rscf00002760.1.g00001.1, FANhyb_rscf00002760.1.g00002.1, FANhyb_rscf00002764.1.g00002.1, FANhyb_rscf00002767.1.g00001.1, FANhyb_rscf00002771.1.g00001.1, FANhyb_rscf00002774.1.g00001.1, FANhyb_rscf00002779.1.g00001.1, FANhyb_rscf00002779.1.g00002.1, FANhyb_rscf00002782.1.g00001.1, FANhyb_rscf00002784.1.g00001.1, FANhyb_rscf00002790.1.g00002.1, FANhyb_rscf00002793.1.g00001.1, FANhyb_rscf00002800.1.g00002.1, FANhyb_rscf00002801.1.g00001.1, FANhyb_rscf00002806.1.g00001.1, FANhyb_rscf00002807.1.g00001.1, FANhyb_rscf00002818.1.g00001.1, FANhyb_rscf00002821.1.g00002.1, FANhyb_rscf00002826.1.g00001.1, FANhyb_rscf00002828.1.g00001.1, FANhyb_rscf00002836.1.g00001.1, FANhyb_rscf00002843.1.g00001.1, FANhyb_rscf00002849.1.g00001.1,
FANhyb_rscf00002850.1.g00002.1, FANhyb_rscf00002852.1.g00001.1, FANhyb_rscf00002858.1.g00002.1, FANhyb_rscf00002860.1.g00001.1, FANhyb_rscf00002868.1.g00001.1, FANhyb_rscf00002870.1.g00002.1, FANhyb_rscf00002872.1.g00001.1, FANhyb_rscf00002874.1.g00001.1, FANhyb_rscf00002876.1.g00001.1, FANhyb_rscf00002883.1.g00001.1, FANhyb_rscf00002885.1.g00001.1, FANhyb_rscf00002886.1.g00001.1, FANhyb_rscf00002894.1.g00002.1, FANhyb_rscf00002894.1.g00003.1, FANhyb_rscf00002896.1.g00001.1, FANhyb_rscf00002898.1.g00001.1, FANhyb_rscf00002908.1.g00001.1, FANhyb_rscf00002911.1.g00001.1, FANhyb_rscf00002913.1.g00002.1, FANhyb_rscf00002914.1.g00001.1, FANhyb_rscf00002918.1.g00002.1, FANhyb_rscf00002922.1.g00001.1, FANhyb_rscf00002934.1.g00003.1, FANhyb_rscf00002941.1.g00002.1, FANhyb_rscf00002943.1.g00001.1,
FANhyb_rscf00002947.1.g00001.1, FANhyb_rscf00002947.1.g00002.1, FANhyb_rscf00002954.1.g00001.1, FANhyb_rscf00002960.1.g00002.1, FANhyb_rscf00002963.1.g00001.1, FANhyb_rscf00002964.1.g00001.1, FANhyb_rscf00002968.1.g00001.1, FANhyb_rscf00002982.1.g00001.1, FANhyb_rscf00002984.1.g00001.1, FANhyb_rscf00002985.1.g00001.1, FANhyb_rscf00002989.1.g00001.1, FANhyb_rscf00002992.1.g00001.1, FANhyb_rscf00003002.1.g00003.1, FANhyb_rscf00003024.1.g00001.1, FANhyb_rscf00003026.1.g00001.1, FANhyb_rscf00003029.1.g00001.1, FANhyb_rscf00003033.1.g00001.1, FANhyb_rscf00003034.1.g00001.1, FANhyb_rscf00003035.1.g00002.1, FANhyb_rscf00003036.1.g00001.1, FANhyb_rscf00003044.1.g00001.1, FANhyb_rscf00003048.1.g00001.1, FANhyb_rscf00003054.1.g00002.1, FANhyb_rscf00003067.1.g00001.1, FANhyb_rscf00003068.1.g00001.1,
FANhyb_rscf00003073.1.g00001.1, FANhyb_rscf00003106.1.g00002.1, FANhyb_rscf00003109.1.g00002.1, FANhyb_rscf00003112.1.g00001.1, FANhyb_rscf00003112.1.g00002.1, FANhyb_rscf00003113.1.g00001.1, FANhyb_rscf00003115.1.g00001.1, FANhyb_rscf00003119.1.g00002.1, FANhyb_rscf00003120.1.g00001.1, FANhyb_rscf00003122.1.g00001.1, FANhyb_rscf00003126.1.g00001.1, FANhyb_rscf00003136.1.g00001.1, FANhyb_rscf00003146.1.g00001.1, FANhyb_rscf00003147.1.g00001.1, FANhyb_rscf00003153.1.g00003.1, FANhyb_rscf00003156.1.g00002.1, FANhyb_rscf00003158.1.g00001.1, FANhyb_rscf00003159.1.g00001.1, FANhyb_rscf00003159.1.g00002.1, FANhyb_rscf00003161.1.g00001.1, FANhyb_rscf00003162.1.g00001.1, FANhyb_rscf00003163.1.g00001.1, FANhyb_rscf00003167.1.g00001.1, FANhyb_rscf00003170.1.g00001.1, FANhyb_rscf00003171.1.g00001.1,
FANhyb_rscf00003173.1.g00001.1, FANhyb_rscf00003174.1.g00001.1, FANhyb_rscf00003193.1.g00001.1, FANhyb_rscf00003198.1.g00002.1, FANhyb_rscf00003213.1.g00001.1, FANhyb_rscf00003214.1.g00001.1, FANhyb_rscf00003221.1.g00001.1, FANhyb_rscf00003222.1.g00001.1, FANhyb_rscf00003222.1.g00002.1, FANhyb_rscf00003222.1.g00003.1, FANhyb_rscf00003223.1.g00001.1, FANhyb_rscf00003225.1.g00001.1, FANhyb_rscf00003228.1.g00001.1, FANhyb_rscf00003230.1.g00001.1, FANhyb_rscf00003235.1.g00001.1, FANhyb_rscf00003238.1.g00001.1, FANhyb_rscf00003239.1.g00001.1, FANhyb_rscf00003240.1.g00001.1, FANhyb_rscf00003242.1.g00002.1, FANhyb_rscf00003257.1.g00001.1, FANhyb_rscf00003276.1.g00001.1, FANhyb_rscf00003288.1.g00001.1, FANhyb_rscf00003291.1.g00001.1, FANhyb_rscf00003293.1.g00001.1, FANhyb_rscf00003303.1.g00001.1,
FANhyb_rscf00003313.1.g00001.1, FANhyb_rscf00003327.1.g00001.1, FANhyb_rscf00003332.1.g00001.1, FANhyb_rscf00003333.1.g00001.1, FANhyb_rscf00003333.1.g00002.1, FANhyb_rscf00003341.1.g00001.1, FANhyb_rscf00003341.1.g00002.1, FANhyb_rscf00003350.1.g00001.1, FANhyb_rscf00003353.1.g00001.1, FANhyb_rscf00003357.1.g00001.1, FANhyb_rscf00003370.1.g00002.1, FANhyb_rscf00003376.1.g00001.1, FANhyb_rscf00003377.1.g00001.1, FANhyb_rscf00003387.1.g00002.1, FANhyb_rscf00003392.1.g00001.1, FANhyb_rscf00003394.1.g00001.1, FANhyb_rscf00003425.1.g00001.1, FANhyb_rscf00003427.1.g00001.1, FANhyb_rscf00003430.1.g00001.1, FANhyb_rscf00003440.1.g00001.1, FANhyb_rscf00003452.1.g00001.1, FANhyb_rscf00003452.1.g00002.1, FANhyb_rscf00003454.1.g00001.1, FANhyb_rscf00003459.1.g00001.1, FANhyb_rscf00003466.1.g00001.1,
FANhyb_rscf00003467.1.g00001.1, FANhyb_rscf00003469.1.g00001.1, FANhyb_rscf00003473.1.g00001.1, FANhyb_rscf00003475.1.g00001.1, FANhyb_rscf00003479.1.g00001.1, FANhyb_rscf00003484.1.g00001.1, FANhyb_rscf00003511.1.g00001.1, FANhyb_rscf00003515.1.g00001.1, FANhyb_rscf00003527.1.g00001.1, FANhyb_rscf00003528.1.g00001.1, FANhyb_rscf00003530.1.g00001.1, FANhyb_rscf00003537.1.g00001.1, FANhyb_rscf00003539.1.g00001.1, FANhyb_rscf00003541.1.g00001.1, FANhyb_rscf00003545.1.g00001.1, FANhyb_rscf00003547.1.g00001.1, FANhyb_rscf00003547.1.g00002.1, FANhyb_rscf00003554.1.g00001.1, FANhyb_rscf00003570.1.g00001.1, FANhyb_rscf00003579.1.g00001.1, FANhyb_rscf00003586.1.g00001.1, FANhyb_rscf00003589.1.g00001.1, FANhyb_rscf00003591.1.g00001.1, FANhyb_rscf00003596.1.g00001.1, FANhyb_rscf00003600.1.g00001.1,
FANhyb_rscf00003606.1.g00001.1, FANhyb_rscf00003608.1.g00001.1, FANhyb_rscf00003612.1.g00001.1, FANhyb_rscf00003613.1.g00001.1, FANhyb_rscf00003625.1.g00001.1, FANhyb_rscf00003635.1.g00002.1, FANhyb_rscf00003638.1.g00002.1, FANhyb_rscf00003640.1.g00001.1, FANhyb_rscf00003644.1.g00001.1, FANhyb_rscf00003654.1.g00001.1, FANhyb_rscf00003654.1.g00002.1, FANhyb_rscf00003663.1.g00001.1, FANhyb_rscf00003663.1.g00002.1, FANhyb_rscf00003671.1.g00001.1, FANhyb_rscf00003674.1.g00001.1, FANhyb_rscf00003681.1.g00001.1, FANhyb_rscf00003696.1.g00001.1, FANhyb_rscf00003707.1.g00002.1, FANhyb_rscf00003716.1.g00001.1, FANhyb_rscf00003721.1.g00001.1, FANhyb_rscf00003723.1.g00001.1, FANhyb_rscf00003729.1.g00001.1, FANhyb_rscf00003733.1.g00002.1, FANhyb_rscf00003734.1.g00001.1, FANhyb_rscf00003752.1.g00002.1,
FANhyb_rscf00003755.1.g00001.1, FANhyb_rscf00003760.1.g00001.1, FANhyb_rscf00003771.1.g00001.1, FANhyb_rscf00003786.1.g00001.1, FANhyb_rscf00003793.1.g00001.1, FANhyb_rscf00003803.1.g00001.1, FANhyb_rscf00003820.1.g00001.1, FANhyb_rscf00003832.1.g00001.1, FANhyb_rscf00003834.1.g00001.1, FANhyb_rscf00003856.1.g00001.1, FANhyb_rscf00003867.1.g00001.1, FANhyb_rscf00003876.1.g00001.1, FANhyb_rscf00003886.1.g00001.1, FANhyb_rscf00003891.1.g00001.1, FANhyb_rscf00003898.1.g00001.1, FANhyb_rscf00003902.1.g00002.1, FANhyb_rscf00003908.1.g00001.1, FANhyb_rscf00003911.1.g00001.1, FANhyb_rscf00003912.1.g00001.1, FANhyb_rscf00003916.1.g00001.1, FANhyb_rscf00003929.1.g00001.1, FANhyb_rscf00003940.1.g00001.1, FANhyb_rscf00003958.1.g00001.1, FANhyb_rscf00003964.1.g00001.1, FANhyb_rscf00003969.1.g00001.1,
FANhyb_rscf00003970.1.g00001.1, FANhyb_rscf00003971.1.g00001.1, FANhyb_rscf00004002.1.g00001.1, FANhyb_rscf00004007.1.g00001.1, FANhyb_rscf00004021.1.g00001.1, FANhyb_rscf00004028.1.g00001.1, FANhyb_rscf00004029.1.g00001.1, FANhyb_rscf00004037.1.g00001.1, FANhyb_rscf00004053.1.g00001.1, FANhyb_rscf00004054.1.g00001.1, FANhyb_rscf00004062.1.g00001.1, FANhyb_rscf00004068.1.g00002.1, FANhyb_rscf00004079.1.g00001.1, FANhyb_rscf00004084.1.g00001.1, FANhyb_rscf00004088.1.g00001.1, FANhyb_rscf00004092.1.g00001.1, FANhyb_rscf00004107.1.g00001.1, FANhyb_rscf00004121.1.g00002.1, FANhyb_rscf00004125.1.g00001.1, FANhyb_rscf00004129.1.g00001.1, FANhyb_rscf00004139.1.g00001.1, FANhyb_rscf00004151.1.g00001.1, FANhyb_rscf00004155.1.g00001.1, FANhyb_rscf00004167.1.g00001.1, FANhyb_rscf00004175.1.g00001.1,
FANhyb_rscf00004185.1.g00001.1, FANhyb_rscf00004190.1.g00001.1, FANhyb_rscf00004191.1.g00001.1, FANhyb_rscf00004196.1.g00001.1, FANhyb_rscf00004197.1.g00001.1, FANhyb_rscf00004202.1.g00001.1, FANhyb_rscf00004203.1.g00002.1, FANhyb_rscf00004212.1.g00001.1, FANhyb_rscf00004216.1.g00001.1, FANhyb_rscf00004226.1.g00001.1, FANhyb_rscf00004228.1.g00002.1, FANhyb_rscf00004230.1.g00001.1, FANhyb_rscf00004230.1.g00002.1, FANhyb_rscf00004235.1.g00001.1, FANhyb_rscf00004237.1.g00001.1, FANhyb_rscf00004237.1.g00002.1, FANhyb_rscf00004238.1.g00001.1, FANhyb_rscf00004245.1.g00001.1, FANhyb_rscf00004251.1.g00001.1, FANhyb_rscf00004252.1.g00001.1, FANhyb_rscf00004269.1.g00001.1, FANhyb_rscf00004276.1.g00001.1, FANhyb_rscf00004278.1.g00001.1, FANhyb_rscf00004279.1.g00001.1, FANhyb_rscf00004298.1.g00001.1,
FANhyb_rscf00004303.1.g00002.1, FANhyb_rscf00004324.1.g00001.1, FANhyb_rscf00004333.1.g00002.1, FANhyb_rscf00004338.1.g00001.1, FANhyb_rscf00004341.1.g00001.1, FANhyb_rscf00004344.1.g00001.1, FANhyb_rscf00004345.1.g00001.1, FANhyb_rscf00004349.1.g00002.1, FANhyb_rscf00004353.1.g00001.1, FANhyb_rscf00004364.1.g00001.1, FANhyb_rscf00004369.1.g00001.1, FANhyb_rscf00004376.1.g00001.1, FANhyb_rscf00004381.1.g00001.1, FANhyb_rscf00004383.1.g00001.1, FANhyb_rscf00004399.1.g00001.1, FANhyb_rscf00004403.1.g00001.1, FANhyb_rscf00004406.1.g00001.1, FANhyb_rscf00004407.1.g00001.1, FANhyb_rscf00004418.1.g00001.1, FANhyb_rscf00004418.1.g00002.1, FANhyb_rscf00004425.1.g00001.1, FANhyb_rscf00004427.1.g00001.1, FANhyb_rscf00004433.1.g00001.1, FANhyb_rscf00004437.1.g00001.1, FANhyb_rscf00004451.1.g00002.1,
FANhyb_rscf00004463.1.g00001.1, FANhyb_rscf00004478.1.g00001.1, FANhyb_rscf00004479.1.g00001.1, FANhyb_rscf00004481.1.g00001.1, FANhyb_rscf00004482.1.g00001.1, FANhyb_rscf00004484.1.g00001.1, FANhyb_rscf00004501.1.g00001.1, FANhyb_rscf00004501.1.g00002.1, FANhyb_rscf00004508.1.g00001.1, FANhyb_rscf00004509.1.g00001.1, FANhyb_rscf00004511.1.g00001.1, FANhyb_rscf00004512.1.g00001.1, FANhyb_rscf00004516.1.g00001.1, FANhyb_rscf00004538.1.g00001.1, FANhyb_rscf00004539.1.g00001.1, FANhyb_rscf00004550.1.g00002.1, FANhyb_rscf00004569.1.g00002.1, FANhyb_rscf00004574.1.g00001.1, FANhyb_rscf00004593.1.g00001.1, FANhyb_rscf00004595.1.g00002.1, FANhyb_rscf00004597.1.g00001.1, FANhyb_rscf00004605.1.g00001.1, FANhyb_rscf00004609.1.g00001.1, FANhyb_rscf00004612.1.g00001.1, FANhyb_rscf00004635.1.g00001.1,
FANhyb_rscf00004636.1.g00001.1, FANhyb_rscf00004645.1.g00002.1, FANhyb_rscf00004647.1.g00001.1, FANhyb_rscf00004647.1.g00002.1, FANhyb_rscf00004661.1.g00001.1, FANhyb_rscf00004671.1.g00001.1, FANhyb_rscf00004674.1.g00001.1, FANhyb_rscf00004688.1.g00001.1, FANhyb_rscf00004689.1.g00002.1, FANhyb_rscf00004709.1.g00001.1, FANhyb_rscf00004732.1.g00001.1, FANhyb_rscf00004737.1.g00001.1, FANhyb_rscf00004747.1.g00002.1, FANhyb_rscf00004754.1.g00001.1, FANhyb_rscf00004757.1.g00002.1, FANhyb_rscf00004757.1.g00003.1, FANhyb_rscf00004758.1.g00002.1, FANhyb_rscf00004782.1.g00001.1, FANhyb_rscf00004800.1.g00001.1, FANhyb_rscf00004809.1.g00001.1, FANhyb_rscf00004817.1.g00001.1, FANhyb_rscf00004819.1.g00001.1, FANhyb_rscf00004823.1.g00001.1, FANhyb_rscf00004824.1.g00001.1, FANhyb_rscf00004828.1.g00001.1,
FANhyb_rscf00004835.1.g00001.1, FANhyb_rscf00004839.1.g00001.1, FANhyb_rscf00004843.1.g00001.1, FANhyb_rscf00004846.1.g00001.1, FANhyb_rscf00004850.1.g00001.1, FANhyb_rscf00004862.1.g00001.1, FANhyb_rscf00004869.1.g00001.1, FANhyb_rscf00004892.1.g00001.1, FANhyb_rscf00004894.1.g00001.1, FANhyb_rscf00004900.1.g00001.1, FANhyb_rscf00004906.1.g00001.1, FANhyb_rscf00004908.1.g00001.1, FANhyb_rscf00004912.1.g00001.1, FANhyb_rscf00004915.1.g00001.1, FANhyb_rscf00004945.1.g00001.1, FANhyb_rscf00004947.1.g00001.1, FANhyb_rscf00004947.1.g00002.1, FANhyb_rscf00004948.1.g00001.1, FANhyb_rscf00004959.1.g00001.1, FANhyb_rscf00004968.1.g00001.1, FANhyb_rscf00004970.1.g00001.1, FANhyb_rscf00004971.1.g00001.1, FANhyb_rscf00004971.1.g00002.1, FANhyb_rscf00004973.1.g00001.1, FANhyb_rscf00004987.1.g00001.1,
FANhyb_rscf00004992.1.g00001.1, FANhyb_rscf00004995.1.g00001.1, FANhyb_rscf00005006.1.g00001.1, FANhyb_rscf00005016.1.g00001.1, FANhyb_rscf00005023.1.g00001.1, FANhyb_rscf00005031.1.g00001.1, FANhyb_rscf00005041.1.g00001.1, FANhyb_rscf00005068.1.g00001.1, FANhyb_rscf00005069.1.g00001.1, FANhyb_rscf00005070.1.g00001.1, FANhyb_rscf00005071.1.g00001.1, FANhyb_rscf00005071.1.g00002.1, FANhyb_rscf00005083.1.g00001.1, FANhyb_rscf00005084.1.g00001.1, FANhyb_rscf00005098.1.g00002.1, FANhyb_rscf00005120.1.g00001.1, FANhyb_rscf00005147.1.g00001.1, FANhyb_rscf00005147.1.g00002.1, FANhyb_rscf00005179.1.g00001.1, FANhyb_rscf00005191.1.g00001.1, FANhyb_rscf00005204.1.g00001.1, FANhyb_rscf00005206.1.g00001.1, FANhyb_rscf00005206.1.g00002.1, FANhyb_rscf00005216.1.g00001.1, FANhyb_rscf00005232.1.g00001.1,
FANhyb_rscf00005241.1.g00001.1, FANhyb_rscf00005247.1.g00001.1, FANhyb_rscf00005248.1.g00001.1, FANhyb_rscf00005251.1.g00001.1, FANhyb_rscf00005256.1.g00001.1, FANhyb_rscf00005280.1.g00001.1, FANhyb_rscf00005287.1.g00001.1, FANhyb_rscf00005289.1.g00001.1, FANhyb_rscf00005290.1.g00001.1, FANhyb_rscf00005293.1.g00001.1, FANhyb_rscf00005311.1.g00001.1, FANhyb_rscf00005319.1.g00001.1, FANhyb_rscf00005338.1.g00001.1, FANhyb_rscf00005343.1.g00002.1, FANhyb_rscf00005352.1.g00001.1, FANhyb_rscf00005358.1.g00001.1, FANhyb_rscf00005374.1.g00001.1, FANhyb_rscf00005380.1.g00001.1, FANhyb_rscf00005385.1.g00001.1, FANhyb_rscf00005388.1.g00001.1, FANhyb_rscf00005408.1.g00001.1, FANhyb_rscf00005418.1.g00001.1, FANhyb_rscf00005420.1.g00001.1, FANhyb_rscf00005422.1.g00001.1, FANhyb_rscf00005430.1.g00001.1,
FANhyb_rscf00005434.1.g00001.1, FANhyb_rscf00005455.1.g00001.1, FANhyb_rscf00005465.1.g00001.1, FANhyb_rscf00005494.1.g00001.1, FANhyb_rscf00005494.1.g00002.1, FANhyb_rscf00005503.1.g00001.1, FANhyb_rscf00005507.1.g00001.1, FANhyb_rscf00005517.1.g00001.1, FANhyb_rscf00005522.1.g00001.1, FANhyb_rscf00005526.1.g00001.1, FANhyb_rscf00005532.1.g00001.1, FANhyb_rscf00005546.1.g00001.1, FANhyb_rscf00005562.1.g00001.1, FANhyb_rscf00005567.1.g00001.1, FANhyb_rscf00005573.1.g00001.1, FANhyb_rscf00005576.1.g00002.1, FANhyb_rscf00005579.1.g00001.1, FANhyb_rscf00005595.1.g00001.1, FANhyb_rscf00005598.1.g00001.1, FANhyb_rscf00005599.1.g00001.1, FANhyb_rscf00005602.1.g00001.1, FANhyb_rscf00005611.1.g00001.1, FANhyb_rscf00005625.1.g00001.1, FANhyb_rscf00005627.1.g00001.1, FANhyb_rscf00005632.1.g00001.1,
FANhyb_rscf00005638.1.g00002.1, FANhyb_rscf00005649.1.g00001.1, FANhyb_rscf00005654.1.g00001.1, FANhyb_rscf00005674.1.g00001.1, FANhyb_rscf00005687.1.g00001.1, FANhyb_rscf00005697.1.g00001.1, FANhyb_rscf00005701.1.g00001.1, FANhyb_rscf00005707.1.g00001.1, FANhyb_rscf00005712.1.g00001.1, FANhyb_rscf00005725.1.g00001.1, FANhyb_rscf00005727.1.g00001.1, FANhyb_rscf00005737.1.g00001.1, FANhyb_rscf00005738.1.g00001.1, FANhyb_rscf00005745.1.g00002.1, FANhyb_rscf00005748.1.g00002.1, FANhyb_rscf00005770.1.g00001.1, FANhyb_rscf00005773.1.g00001.1, FANhyb_rscf00005783.1.g00001.1, FANhyb_rscf00005801.1.g00001.1, FANhyb_rscf00005808.1.g00001.1, FANhyb_rscf00005813.1.g00001.1, FANhyb_rscf00005826.1.g00001.1, FANhyb_rscf00005837.1.g00001.1, FANhyb_rscf00005845.1.g00001.1, FANhyb_rscf00005850.1.g00001.1,
FANhyb_rscf00005880.1.g00001.1, FANhyb_rscf00005884.1.g00001.1, FANhyb_rscf00005885.1.g00001.1, FANhyb_rscf00005888.1.g00001.1, FANhyb_rscf00005893.1.g00001.1, FANhyb_rscf00005894.1.g00001.1, FANhyb_rscf00005942.1.g00001.1, FANhyb_rscf00005946.1.g00001.1, FANhyb_rscf00005947.1.g00001.1, FANhyb_rscf00005949.1.g00001.1, FANhyb_rscf00005959.1.g00001.1, FANhyb_rscf00005961.1.g00001.1, FANhyb_rscf00005963.1.g00001.1, FANhyb_rscf00005985.1.g00001.1, FANhyb_rscf00005989.1.g00001.1, FANhyb_rscf00005991.1.g00001.1, FANhyb_rscf00006012.1.g00001.1, FANhyb_rscf00006028.1.g00002.1, FANhyb_rscf00006029.1.g00001.1, FANhyb_rscf00006035.1.g00001.1, FANhyb_rscf00006051.1.g00001.1, FANhyb_rscf00006060.1.g00001.1, FANhyb_rscf00006062.1.g00001.1, FANhyb_rscf00006074.1.g00001.1, FANhyb_rscf00006081.1.g00001.1,
FANhyb_rscf00006095.1.g00001.1, FANhyb_rscf00006101.1.g00001.1, FANhyb_rscf00006105.1.g00001.1, FANhyb_rscf00006106.1.g00001.1, FANhyb_rscf00006117.1.g00001.1, FANhyb_rscf00006139.1.g00001.1, FANhyb_rscf00006140.1.g00001.1, FANhyb_rscf00006155.1.g00001.1, FANhyb_rscf00006181.1.g00001.1, FANhyb_rscf00006181.1.g00002.1, FANhyb_rscf00006182.1.g00001.1, FANhyb_rscf00006188.1.g00001.1, FANhyb_rscf00006200.1.g00001.1, FANhyb_rscf00006202.1.g00001.1, FANhyb_rscf00006208.1.g00001.1, FANhyb_rscf00006219.1.g00001.1, FANhyb_rscf00006237.1.g00001.1, FANhyb_rscf00006250.1.g00001.1, FANhyb_rscf00006258.1.g00001.1, FANhyb_rscf00006269.1.g00001.1, FANhyb_rscf00006283.1.g00001.1, FANhyb_rscf00006288.1.g00001.1, FANhyb_rscf00006289.1.g00001.1, FANhyb_rscf00006304.1.g00001.1, FANhyb_rscf00006334.1.g00001.1,
FANhyb_rscf00006351.1.g00001.1, FANhyb_rscf00006353.1.g00001.1, FANhyb_rscf00006354.1.g00001.1, FANhyb_rscf00006361.1.g00001.1, FANhyb_rscf00006369.1.g00001.1, FANhyb_rscf00006370.1.g00001.1, FANhyb_rscf00006373.1.g00001.1, FANhyb_rscf00006375.1.g00001.1, FANhyb_rscf00006407.1.g00001.1, FANhyb_rscf00006408.1.g00001.1, FANhyb_rscf00006410.1.g00001.1, FANhyb_rscf00006448.1.g00003.1, FANhyb_rscf00006462.1.g00001.1, FANhyb_rscf00006466.1.g00001.1, FANhyb_rscf00006471.1.g00001.1, FANhyb_rscf00006483.1.g00001.1, FANhyb_rscf00006500.1.g00001.1, FANhyb_rscf00006513.1.g00001.1, FANhyb_rscf00006547.1.g00001.1, FANhyb_rscf00006551.1.g00001.1, FANhyb_rscf00006556.1.g00001.1, FANhyb_rscf00006559.1.g00001.1, FANhyb_rscf00006569.1.g00001.1, FANhyb_rscf00006573.1.g00001.1, FANhyb_rscf00006577.1.g00001.1,
FANhyb_rscf00006595.1.g00001.1, FANhyb_rscf00006602.1.g00001.1, FANhyb_rscf00006603.1.g00001.1, FANhyb_rscf00006610.1.g00001.1, FANhyb_rscf00006614.1.g00001.1, FANhyb_rscf00006619.1.g00001.1, FANhyb_rscf00006626.1.g00001.1, FANhyb_rscf00006629.1.g00001.1, FANhyb_rscf00006634.1.g00001.1, FANhyb_rscf00006646.1.g00001.1, FANhyb_rscf00006652.1.g00001.1, FANhyb_rscf00006668.1.g00001.1, FANhyb_rscf00006673.1.g00001.1, FANhyb_rscf00006676.1.g00001.1, FANhyb_rscf00006678.1.g00001.1, FANhyb_rscf00006680.1.g00001.1, FANhyb_rscf00006687.1.g00001.1, FANhyb_rscf00006700.1.g00001.1, FANhyb_rscf00006718.1.g00001.1, FANhyb_rscf00006728.1.g00001.1, FANhyb_rscf00006730.1.g00001.1, FANhyb_rscf00006734.1.g00001.1, FANhyb_rscf00006737.1.g00001.1, FANhyb_rscf00006740.1.g00001.1, FANhyb_rscf00006745.1.g00001.1,
FANhyb_rscf00006746.1.g00001.1, FANhyb_rscf00006750.1.g00001.1, FANhyb_rscf00006755.1.g00001.1, FANhyb_rscf00006794.1.g00001.1, FANhyb_rscf00006804.1.g00001.1, FANhyb_rscf00006808.1.g00001.1, FANhyb_rscf00006827.1.g00001.1, FANhyb_rscf00006840.1.g00001.1, FANhyb_rscf00006846.1.g00001.1, FANhyb_rscf00006849.1.g00001.1, FANhyb_rscf00006850.1.g00001.1, FANhyb_rscf00006857.1.g00001.1, FANhyb_rscf00006905.1.g00002.1, FANhyb_rscf00006907.1.g00002.1, FANhyb_rscf00006912.1.g00001.1, FANhyb_rscf00006938.1.g00002.1, FANhyb_rscf00006944.1.g00001.1, FANhyb_rscf00006949.1.g00001.1, FANhyb_rscf00006974.1.g00001.1, FANhyb_rscf00006996.1.g00001.1, FANhyb_rscf00006998.1.g00001.1, FANhyb_rscf00007004.1.g00001.1, FANhyb_rscf00007019.1.g00001.1, FANhyb_rscf00007049.1.g00001.1, FANhyb_rscf00007060.1.g00001.1,
FANhyb_rscf00007072.1.g00001.1, FANhyb_rscf00007091.1.g00001.1, FANhyb_rscf00007104.1.g00001.1, FANhyb_rscf00007115.1.g00001.1, FANhyb_rscf00007118.1.g00001.1, FANhyb_rscf00007122.1.g00001.1, FANhyb_rscf00007131.1.g00001.1, FANhyb_rscf00007132.1.g00001.1, FANhyb_rscf00007133.1.g00001.1, FANhyb_rscf00007134.1.g00001.1, FANhyb_rscf00007141.1.g00001.1, FANhyb_rscf00007149.1.g00001.1, FANhyb_rscf00007150.1.g00001.1, FANhyb_rscf00007156.1.g00001.1, FANhyb_rscf00007178.1.g00001.1, FANhyb_rscf00007182.1.g00001.1, FANhyb_rscf00007185.1.g00001.1, FANhyb_rscf00007203.1.g00001.1, FANhyb_rscf00007227.1.g00001.1, FANhyb_rscf00007235.1.g00001.1, FANhyb_rscf00007247.1.g00001.1, FANhyb_rscf00007270.1.g00001.1, FANhyb_rscf00007297.1.g00001.1, FANhyb_rscf00007306.1.g00001.1, FANhyb_rscf00007308.1.g00001.1,
FANhyb_rscf00007310.1.g00001.1, FANhyb_rscf00007311.1.g00002.1, FANhyb_rscf00007312.1.g00001.1, FANhyb_rscf00007320.1.g00001.1, FANhyb_rscf00007327.1.g00001.1, FANhyb_rscf00007369.1.g00001.1, FANhyb_rscf00007369.1.g00002.1, FANhyb_rscf00007372.1.g00001.1, FANhyb_rscf00007375.1.g00001.1, FANhyb_rscf00007406.1.g00001.1, FANhyb_rscf00007409.1.g00001.1, FANhyb_rscf00007413.1.g00001.1, FANhyb_rscf00007439.1.g00001.1, FANhyb_rscf00007462.1.g00001.1, FANhyb_rscf00007480.1.g00001.1, FANhyb_rscf00007493.1.g00001.1, FANhyb_rscf00007494.1.g00001.1, FANhyb_rscf00007505.1.g00001.1, FANhyb_rscf00007516.1.g00001.1, FANhyb_rscf00007520.1.g00001.1, FANhyb_rscf00007521.1.g00001.1, FANhyb_rscf00007532.1.g00001.1, FANhyb_rscf00007579.1.g00001.1, FANhyb_rscf00007581.1.g00001.1, FANhyb_rscf00007583.1.g00001.1,
FANhyb_rscf00007597.1.g00002.1, FANhyb_rscf00007598.1.g00001.1
